1,6-anhydro-N-acetylmuramate degradation in Arminella tubonensis

Class: Amino-sugar metabolism. Proteins placed by automatic annotation (unreviewed entries).

Member: anhydro-N-acetylmuramic acid kinase (EC 2.7.1.170). Genes: anmK (CPY51_16870, A0A2W4D7C8)
  1,6-anhydro-N-acetyl-beta-muramate + ATP + H2O = N-acetyl-D-muramate 6-phosphate + ADP + H(+) [RHEA:24952]
